Organism: Pseudoalteromonas ulvae. Proteins placed by automatic annotation (unreviewed entries).

Sub-pathway: (S)-tetrahydrodipicolinate from L-aspartate
Step 1 of 4: aspartate kinase (EC 2.7.2.4). Genes: B1199_10080 (A0A244CSS5), B1199_01355 (A0A244CUP3)
  L-aspartate + ATP = 4-phospho-L-aspartate + ADP [RHEA:23776]
Step 1 of 4: aspartate kinase (EC 2.7.2.4); homoserine dehydrogenase (EC 1.1.1.3). Genes: B1199_14170 (A0A244CNV6)
  L-aspartate + ATP = 4-phospho-L-aspartate + ADP [RHEA:23776]
  L-homoserine + NAD(+) = L-aspartate 4-semialdehyde + NADH + H(+) [RHEA:15757]
  L-homoserine + NADP(+) = L-aspartate 4-semialdehyde + NADPH + H(+) [RHEA:15761]
Step 1 of 4: aspartate kinase (EC 2.7.2.4); homoserine dehydrogenase (EC 1.1.1.3). Genes: B1199_02550 (A0A244CUA3)
  L-aspartate + ATP = 4-phospho-L-aspartate + ADP [RHEA:23776]
  L-homoserine + NADP(+) = L-aspartate 4-semialdehyde + NADPH + H(+) [RHEA:15761]
  L-homoserine + NAD(+) = L-aspartate 4-semialdehyde + NADH + H(+) [RHEA:15757]
Step 2 of 4: aspartate-semialdehyde dehydrogenase (EC 1.2.1.11). Genes: asd (B1199_06945, A0A244CR63), asd (B1199_08935, A0A244CS56)
  L-aspartate 4-semialdehyde + phosphate + NADP(+) = 4-phospho-L-aspartate + NADPH + H(+) [RHEA:24284]
Step 3 of 4: 4-hydroxy-tetrahydrodipicolinate synthase (EC 4.3.3.7). Genes: dapA (B1199_14310, A0A244CP09), B1199_07630 (A0A244CRW4)
  L-aspartate 4-semialdehyde + pyruvate = (2S,4S)-4-hydroxy-2,3,4,5-tetrahydrodipicolinate + H2O + H(+) [RHEA:34171]
Step 4 of 4: 4-hydroxy-tetrahydrodipicolinate reductase (EC 1.17.1.8). Genes: dapB (B1199_08300, A0A244CS74)
  (S)-2,3,4,5-tetrahydrodipicolinate + NAD(+) + H2O = (2S,4S)-4-hydroxy-2,3,4,5-tetrahydrodipicolinate + NADH + H(+) [RHEA:35323]
  (S)-2,3,4,5-tetrahydrodipicolinate + NADP(+) + H2O = (2S,4S)-4-hydroxy-2,3,4,5-tetrahydrodipicolinate + NADPH + H(+) [RHEA:35331]

Sub-pathway: LL-2,6-diaminopimelate from (S)-tetrahydrodipicolinate (succinylase route)
Step 1 of 3: 2,3,4,5-tetrahydropyridine-2,6-dicarboxylate N-succinyltransferase (EC 2.3.1.117). Genes: dapD (B1199_08790, A0A244CS62)
  (S)-2,3,4,5-tetrahydrodipicolinate + succinyl-CoA + H2O = (S)-2-succinylamino-6-oxoheptanedioate + CoA [RHEA:17325]
Step 3 of 3: succinyl-diaminopimelate desuccinylase (EC 3.5.1.18). Genes: dapE (B1199_01040, A0A244CTF1), B1199_03750 (A0A244CUW5)
  N-succinyl-(2S,6S)-2,6-diaminopimelate + H2O = (2S,6S)-2,6-diaminopimelate + succinate [RHEA:22608]

Sub-pathway: DL-2,6-diaminopimelate from LL-2,6-diaminopimelate
Step 1 of 1: diaminopimelate epimerase (EC 5.1.1.7). Genes: dapF (B1199_20715, A0A244CKK7)
  (2S,6S)-2,6-diaminopimelate = meso-2,6-diaminopimelate [RHEA:15393]

Sub-pathway: L-lysine from DL-2,6-diaminopimelate
Step 1 of 1: diaminopimelate decarboxylase (EC 4.1.1.20). Genes: lysA (B1199_20710, A0A244CLQ3)
  meso-2,6-diaminopimelate + H(+) = L-lysine + CO2 [RHEA:15101]

Pathway: L-lysine biosynthesis via DAP pathway (amino-acid biosynthesis) in Pseudoalteromonas ulvae.
